One subsystem of EMBL GEMs Lactobacillus gigeriorum DSM 23908 CRBIP 24 85, a genome-scale metabolic model of Lactobacillus gigeriorum DSM 23908 CRBIP 24 85: 4 reactions and 3 genes.
The model file names no subsystems; reactions are grouped by the subsystem or pathway that their identifiers have in BiGG, VMH, KEGG or MetaCyc, so a group may be only a fragment of its pathway.

1. Quinate dehydrogenase, EC 1.1.1.282
   NAD+ + Quinate <=> 3-Dehydroquinate + 2 H+ + NADH  (cytosol)
   Genes: WP_008472449.1

2. 3-dehydroquinate dehydratase, irreversible, EC 4.2.1.10
   3-Dehydroquinate => 3-Dehydroshikimate + H2O  (cytosol)
   Genes: WP_008472453.1

3. Shikimate dehydrogenase, EC 1.1.1.282
   3-Dehydroshikimate + H+ + NADPH <=> NADP+ + Shikimate  (cytosol)
   Genes: WP_008472449.1

4. Tyrosine transaminase, EC 2.6.1.1, 2.6.1.5, 2.6.1.57
   2-Oxoglutarate + L-Tyrosine <=> 3-(4-Hydroxyphenyl)pyruvate + L-Glutamate  (cytosol)
   Genes: WP_008473614.1

Subsystem: Tyrosine, Tryptophan, and Phenylalanine Metabolism